RNA polymerase in Morococcus cerebrosus CIP 81.93

Genome GCF_022749515.1 (Betaproteobacteria); 7 of 16 orthologous groups present.

- RpoA, DNA-directed RNA polymerase, alpha subunit/40 kD subunit (COG0202): MON37_RS10380 (WP_003775857.1, 328 aa)
- RpoB, DNA-directed RNA polymerase, beta subunit/140 kD subunit (COG0085): MON37_RS00395 (WP_039409753.1, 1392 aa)
- RpoC, DNA-directed RNA polymerase, beta' subunit/160 kD subunit (COG0086): MON37_RS00400 (WP_003760500.1, 1391 aa)
- RpoD, DNA-directed RNA polymerase, sigma subunit (sigma70/sigma32) (COG0568): MON37_RS02595 (WP_003757828.1, 649 aa), MON37_RS03055 (WP_003744881.1, 287 aa)
- RpoE, DNA-directed RNA polymerase specialized sigma subunit, sigma24 family (COG1595): MON37_RS06445 (WP_039410227.1, 199 aa), MON37_RS11285 (WP_039404232.1, 196 aa)
- RpoN, DNA-directed RNA polymerase specialized sigma subunit, sigma54 homolog (COG1508): MON37_RS10120 (WP_039408316.1, 450 aa)
- RpoZ, DNA-directed RNA polymerase, subunit K/omega (COG1758): MON37_RS03130 (WP_003740638.1, 68 aa)
Not found in this genome: RpoE (COG3343), RpoEps (COG5503), RpoF (COG1460), FliA (COG1191), RPB5 (COG2012), RPB7 (COG1095), RPB9 (COG1594), RPB11 (COG1761), RPC10 (COG1996)
